EMBL GEMs Limimonas halophila DSM 25584: Lysine metabolism
Organism: Limimonas halophila DSM 25584
16 reactions and 9 genes.
The model file names no subsystems; reactions are grouped by the subsystem or pathway that their identifiers have in BiGG, VMH, KEGG or MetaCyc, so a group may be only a fragment of its pathway.

1. Lysine oxygenase, EC 1.13.12.2
   L-Lysine + O2 → CO2 + H+ + H2O + 5-Aminopentanamide  (cytosol)

2. APENTAMAH, EC 3.5.1.30
   H2O + 5-Aminopentanamide → 5-Aminopentanoate + Ammonia  (cytosol)

3. 5-aminopentanoate:2-oxoglutarate aminotransferase, EC 2.6.1.48
   2-Oxoglutarate + 5-Aminopentanoate ⇌ L-Glutamate + 5-Oxopentanoate  (cytosol)

4. 2 aminoadipate transaminase, EC 2.6.1.39
   L-Glutamate + 2 Oxoadipate ⇌ 2-Oxoglutarate + L 2 Aminoadipate  (cytosol)

5. Glutarate-semialdehyde:NAD+ oxidoreductase, EC 1.2.1.20
   H2O + NAD+ + 5-Oxopentanoate → 2 H+ + NADH + Glutarate  (cytosol)
   Genes: WP_090019511.1 or WP_090021144.1 or WP_090021246.1

6. Glutaryl-CoA synthetase, EC 6.2.1.6
   ATP + CoA + Glutarate → ADP + Phosphate + Glutaryl-CoA  (cytosol)
   Genes: WP_090020685.1

7. Glutaryl-CoA dehydrogenase (citosol), EC 1.3.99.7
   FAD + H+ + Glutaryl-CoA → Crotonoyl-CoA + CO2 + FADH2  (cytosol)
   Genes: WP_090018961.1

8. Lysine racemase, EC 5.1.1.9
   L-Lysine ⇌ D-Lysine  (cytosol)

9. D Lysinepyruvate aminotransferase
   Pyruvate + D-Lysine ⇌ D-Alanine + 6-Amino-2-oxohexanoate  (cytosol)

10. PPD2CSPp spontaneous cyclization reaction
   6-Amino-2-oxohexanoate ⇌ H2O + Delta1-Piperideine-2-carboxylate  (cytosol)

11. L PipecolateNADP 2 oxidoreductase, EC 1.5.1.21
   H+ + NADPH + Delta1-Piperideine-2-carboxylate → NADP+ + L-Pipecolate  (cytosol)
   Genes: WP_090018165.1

12. L Pipecolateoxygen 1 6 oxidoreductase, EC 1.5.3.7
   O2 + L-Pipecolate → H+ + Hydrogen peroxide + 2,3,4,5-Tetrahydropyridine-2-carboxylate  (cytosol)
   Genes: WP_090020790.1

13. AAPSAS, EC 1.2.1.31, 1.4.1.18
   H+ + H2O + 2,3,4,5-Tetrahydropyridine-2-carboxylate ⇌ L 2 Aminoadipate 6 semialdehyde  (cytosol)

14. L-aminoadipate-semialdehyde dehydrogenase (NADH), EC 1.2.1.31
   H2O + NAD+ + L 2 Aminoadipate 6 semialdehyde → 2 H+ + NADH + L 2 Aminoadipate  (cytosol)

15. 2 Oxoadipatelipoamde 2 oxidoreductase decarboxylating and acceptor succinylating, EC 1.2.4.2
   H+ + 2 Oxoadipate + Lipoamide → CO2 + S-Glutaryldihydrolipoamide  (cytosol)
   Genes: WP_090020689.1

16. Glutaryl CoAdihydrolipoamide S succinyltransferase, EC 2.3.1.61
   CoA + S-Glutaryldihydrolipoamide → Dihydrolipoamide + Glutaryl-CoA  (cytosol)
   Genes: WP_090020687.1